Organism: Paramaledivibacter caminithermalis DSM 15212. Proteins placed by automatic annotation (unreviewed entries).

Other members. Genes: SAMN02745912_02001 (A0A1M6P3Q9), SAMN02745912_02679 (A0A1M6QQS3), SAMN02745912_03730 (A0A1M6TMG2)

Pathway: Fe-Mo cofactor biosynthesis (cofactor biosynthesis) in Paramaledivibacter caminithermalis DSM 15212.
